Monobactam biosynthesis - Helicobacter pylori 26695
KEGG pathway hpy00261
Organism: Helicobacter pylori 26695 (Prokaryotes > Bacteria > Campylobacterota > Helicobacter)
Projected from a reference pathway through KEGG orthologs, so not all of it need apply to this organism.
Class: Metabolism > Biosynthesis of other secondary metabolites

Monobactams are beta-lactam antibiotics containing a monocyclic beta-lactam nucleus, which is structurally different from penicillin and cephalosporin core structures with another fused ring. This diagram shows biosynthesis of nocardicin A, a naturally occurring monobactam, via the pentapeptide formed by condensation of L-4-hydroxyphenylglycine (L-pHPG), L-arginine and L-serine. Other naturally occurring monobactams are also shown but the biosynthetic pathway is not yet fully characterized. Sulfazecin and other 3-aminomonobactamic acid derivatives are derived from serine or threonine, and tabtoxinine-beta-lactam is a phytotoxin. Aztreonam, a synthetic monobactam originally isolated as SQ 26,180 from Chromobacterium violaceum, is the first clinically used monobactam.

Reactions:
  L-Aspartate => 4-Phospho-L-aspartate. ATP + L-Aspartate <=> ADP + 4-Phospho-L-aspartate (R00480, EC 2.7.2.4). Catalysed by aspartate kinase: HP_1229.
  Pyruvate + L-Aspartate 4-semialdehyde => (2S,4S)-4-Hydroxy-2,3,4,5-tetrahydrodipicolinate. L-Aspartate 4-semialdehyde + Pyruvate <=> (2S,4S)-4-Hydroxy-2,3,4,5-tetrahydrodipicolinate + H2O (R10147, EC 4.3.3.7). Catalysed by 4-hydroxy-tetrahydrodipicolinate synthase: HP_1013.
  (2S,4S)-4-Hydroxy-2,3,4,5-tetrahydrodipicolinate => 2,3,4,5-Tetrahydrodipicolinate. 2,3,4,5-Tetrahydrodipicolinate + NAD+ + H2O <=> (2S,4S)-4-Hydroxy-2,3,4,5-tetrahydrodipicolinate + NADH + H+ (R04198, EC 1.17.1.8). Catalysed by 4-hydroxy-tetrahydrodipicolinate reductase: HP_0510.
  (2S,4S)-4-Hydroxy-2,3,4,5-tetrahydrodipicolinate => 2,3,4,5-Tetrahydrodipicolinate. 2,3,4,5-Tetrahydrodipicolinate + NADP+ + H2O <=> (2S,4S)-4-Hydroxy-2,3,4,5-tetrahydrodipicolinate + NADPH + H+ (R04199, EC 1.17.1.8). Catalysed by 4-hydroxy-tetrahydrodipicolinate reductase: HP_0510.

Other genes on the map:
  HP_1189: aspartate-semialdehyde dehydrogenase (asd) [K00133; EC 1.2.1.11]
